Tyrosine metabolism in Zymoseptoria brevis
Subsystem of Zymoseptoria_brevis_gca_000966595.ASM96659v1-M-810.5470989025156 (icakin/zt-temperature-prothioconazole), a genome-scale metabolic model of Zymoseptoria brevis. It holds 4 reactions and 7 genes.
The model file names no subsystems; reactions are grouped by the subsystem or pathway that their identifiers have in BiGG, VMH, KEGG or MetaCyc, so a group may be only a fragment of its pathway.

reaction | equation | compartment | EC | gene rule | PMID
L-tyrosine carboxy-lyase (tyramine-forming) (4.1.1.25|4.1.1.28) | H+ + L-tyrosine zwitterion → CO2 + tyraminium(1+) | cytosol | 4.1.1.25, 4.1.1.28 | KJX96460 | -
Tyramine:oxygen oxidoreductase(deaminating)(flavin-containing) (1.4.3.4|1.4.3.21|1.4.9.2) | H2O + dioxygen + tyraminium(1+) → (4-hydroxyphenyl)acetaldehyde + hydrogen peroxide + ammonium | cytosol | 1.4.3.4, 1.4.3.21, 1.4.9.2 | KJX98042 or KJX96759 | -
4-Hydroxyphenylacetaldehyde:NAD+ oxidoreductase (1.2.1.5|1.2.1.29|1.2.1.53) | (4-hydroxyphenyl)acetaldehyde + H2O + NAD(1-) → (4-hydroxyphenyl)acetate + 2 H+ + NADH(2-) | cytosol | 1.2.1.5, 1.2.1.29, 1.2.1.53 | KJY01957 or KJX97185 or KJX94385 or KJX95724 | -
4-Hydroxyphenylacetaldehyde:NADP+ oxidoreductase (1.2.1.5) | (4-hydroxyphenyl)acetate + 2 H+ + NADPH(4-) → (4-hydroxyphenyl)acetaldehyde + H2O + NADP(3-) | cytosol | 1.2.1.5 | KJY01957 or KJX97185 or KJX94385 or KJX95724 | -